# Sp_123000_huqx targets (part 1 of 4)

Organism: Spinacia oleracea
Source: PlantRegMap
Method: promoter scan with the factor's binding motif, no further support

Genes with the motif in their promoter (5954):
Sp_000020_nftc, Sp_000031z3, Sp_000060_dkjs, Sp_000071z4, Sp_000150_xqdo, Sp_000160_iorn, Sp_000200_pdds, Sp_000240_schn, Sp_000440_yowg, Sp_000480_mwky, Sp_000500_gprt, Sp_000650_mghs, Sp_000670_ccif, Sp_000680_ijdp, Sp_000720_ioaz, Sp_000730_gkax, Sp_000740_kpzu, Sp_000750_gffw, Sp_000810_jzmr, Sp_000811z30, Sp_000821z32, Sp_000920_rutk, Sp_001010_kkur, Sp_001040_fnmz, Sp_001050_oezp,
Sp_001110_kufg, Sp_001130_pfwr, Sp_001160_mfyr, Sp_001180_nkdz, Sp_001261z44, Sp_001270_mknt, Sp_001280_ojoj, Sp_001290_whwg, Sp_001381z46, Sp_001460_fxpa, Sp_001480_orut, Sp_001530_agau, Sp_001560_ccse, Sp_001650_rsri, Sp_001660_pxmh, Sp_001670_kniy, Sp_001681z62, Sp_001710_negk, Sp_001730_mhfx, Sp_001740_czke, Sp_001850_foqm, Sp_001860_ywti, Sp_001900_cfgc, Sp_001930_qmgc, Sp_001950_idwu,
Sp_001970_kcep, Sp_002010_rfxe, Sp_002020_caya, Sp_002070_ungj, Sp_002110_wyza, Sp_002130_yiwq, Sp_002150_dgyz, Sp_002210_xuwo, Sp_002220_sgoh, Sp_002240_izxi, Sp_002250_ejsc, Sp_002290_cxoo, Sp_002340_mxzq, Sp_002440_mahe, Sp_002450_dsmi, Sp_002451z84, Sp_002550_kzsc, Sp_002630_fnqz, Sp_002670_dawm, Sp_002730_tzwu, Sp_002740_jjup, Sp_002750_drop, Sp_002810_gdah, Sp_002831z90, Sp_002831z92,
Sp_002911z95, Sp_002911z96, Sp_002920_fdyn, Sp_002980_sdyx, Sp_003140_hfzs, Sp_003160_gcdi, Sp_003260_uykd, Sp_003280_xjui, Sp_003340_kszs, Sp_003380_fifa, Sp_003410_jnqt, Sp_003430_okwo, Sp_003520_asjm, Sp_003521z115, Sp_003530_mfip, Sp_003540_ppmn, Sp_003600_oqtx, Sp_003650_xgqp, Sp_003670_wtmq, Sp_003700_nxkg, Sp_003850_zqxs, Sp_003870_ondi, Sp_003890_eyta, Sp_003950_grpd, Sp_004030_rqud,
Sp_004130_fafw, Sp_004150_xmya, Sp_004171z125, Sp_004190_yhmk, Sp_004211z126, Sp_004270_eaaq, Sp_004370_hrut, Sp_004380_fian, Sp_004491z152, Sp_004560_jwqj, Sp_004570_ukdg, Sp_004650_oaoa, Sp_004670_sdsp, Sp_004680_qmci, Sp_004700_dzys, Sp_004740_rktc, Sp_004760_ufzf, Sp_004781z164, Sp_004790_euuk, Sp_004791z165, Sp_004870_ngmz, Sp_004880_jgpp, Sp_004900_oxcm, Sp_004980_ctzo, Sp_005020_gmns,
Sp_005040_mgzk, Sp_005060_cahi, Sp_005070_ydxz, Sp_005100_ktex, Sp_005101z169, Sp_005140_fsrk, Sp_005170_yrzn, Sp_005180_qwsn, Sp_005341z235, Sp_005351z331, Sp_005351z345, Sp_005380_smnq, Sp_005390_suxr, Sp_005400_krzm, Sp_005420_tsqg, Sp_005430_sckz, Sp_005440_jamk, Sp_005510_gyqc, Sp_005550_fjmj, Sp_005560_oqxt, Sp_005590_qdkx, Sp_005610_xwtn, Sp_005630_onzy, Sp_005631z389, Sp_005660_cndj,
Sp_005680_aigr, Sp_005681z391, Sp_005700_rdwu, Sp_005830_iiwq, Sp_005860_fgmk, Sp_005890_xfss, Sp_005910_tcfy, Sp_005930_fnou, Sp_005990_acpk, Sp_006010_whox, Sp_006020_ahcc, Sp_006070_kjke, Sp_006090_ffky, Sp_006110_ymje, Sp_006190_inxw, Sp_006260_yhhs, Sp_006300_iadf, Sp_006370_sdfh, Sp_006390_gdfj, Sp_006400_kzid, Sp_006420_nmiq, Sp_006430_fcjr, Sp_006500_igjr, Sp_006520_ejaj, Sp_006550_seni,
Sp_006560_wmqp, Sp_006580_fehw, Sp_006620_ysuo, Sp_006730_qaih, Sp_006750_wtxo, Sp_006820_cemk, Sp_006920_ijui, Sp_006930_hhot, Sp_006961z428, Sp_006970_ufdg, Sp_007090_woey, Sp_007170_wwxe, Sp_007180_titj, Sp_007190_zwsm, Sp_007210_sudc, Sp_007240_spfa, Sp_007320_xjdx, Sp_007360_rrgt, Sp_007371z444, Sp_007490_tkyp, Sp_007500_zpkm, Sp_007520_qjes, Sp_007600_qpnk, Sp_007721z450, Sp_007740_xgwe,
Sp_007760_xehm, Sp_007840_cfte, Sp_007860_sigc, Sp_007870_jaqn, Sp_007890_qxfh, Sp_007910_utso, Sp_007911z462, Sp_007920_atrm, Sp_007990_saij, Sp_008010_meew, Sp_008050_retr, Sp_008130_jeda, Sp_008150_piju, Sp_008160_rgys, Sp_008200_nuad, Sp_008260_irzk, Sp_008290_nweu, Sp_008300_wwdn, Sp_008340_hmjn, Sp_008430_echm, Sp_008480_ejxe, Sp_008490_gacp, Sp_008500_nhzm, Sp_008511z482, Sp_008540_euad,
Sp_008550_pprc, Sp_008561z486, Sp_008561z487, Sp_008561z488, Sp_008561z490, Sp_008600_oszt, Sp_008680_odht, Sp_008690_hsej, Sp_008740_hruy, Sp_008770_eqyh, Sp_008880_tfmt, Sp_008910_uyam, Sp_008960_semr, Sp_009060_yaii, Sp_009080_oeqa, Sp_009160_fttf, Sp_009161z500, Sp_009200_nhpg, Sp_009250_pijj, Sp_009290_wckf, Sp_009300_qtyg, Sp_009310_eehi, Sp_009330_fkwi, Sp_009340_ywik, Sp_009360_ufwn,
Sp_009410_imjr, Sp_009590_ugod, Sp_009640_znsu, Sp_009680_uuxq, Sp_009720_kgso, Sp_009760_xpro, Sp_009830_xfyn, Sp_009840_pmmx, Sp_009841z511, Sp_009860_gype, Sp_009890_cqet, Sp_009920_pcjr, Sp_009930_fsem, Sp_009940_agrk, Sp_009950_kzfs, Sp_010030_hiew, Sp_010050_yanz, Sp_010060_scjm, Sp_010070_ineq, Sp_010071z523, Sp_010090_kyoh, Sp_010110_fcgi, Sp_010160_mrjf, Sp_010191z532, Sp_010191z533,
Sp_010210_mdoy, Sp_010220_nwtg, Sp_010260_rsxf, Sp_010290_uffc, Sp_010291z536, Sp_010320_cysc, Sp_010331z540, Sp_010331z541, Sp_010360_pdiy, Sp_010370_snsi, Sp_010390_daho, Sp_010640_mxcx, Sp_010650_ezhe, Sp_010660_fyio, Sp_010700_yous, Sp_010721z556, Sp_010730_piyr, Sp_010731z557, Sp_010750_ojck, Sp_010791z559, Sp_010810_zxdw, Sp_010830_wgjj, Sp_010851z561, Sp_010901z567, Sp_010921z568,
Sp_010930_tntw, Sp_010940_cwjz, Sp_010970_uhic, Sp_010981z576, Sp_010990_jntr, Sp_011000_iyuf, Sp_011020_ppjr, Sp_011030_zioa, Sp_011040_emjz, Sp_011080_qwcr, Sp_011120_dart, Sp_011170_qwsr, Sp_011230_nxan, Sp_011350_afhe, Sp_011370_iwku, Sp_011430_epea, Sp_011450_qrpi, Sp_011470_dfpk, Sp_011480_zyqm, Sp_011520_xmqu, Sp_011530_aizm, Sp_011540_epwz, Sp_011560_umiw, Sp_011580_zgon, Sp_011590_rnjd,
Sp_011640_gwnu, Sp_011711z598, Sp_011730_wzdm, Sp_011790_cung, Sp_011870_pdpw, Sp_011880_oone, Sp_011890_wuzw, Sp_011960_yujh, Sp_012020_wqqs, Sp_012030_tqqq, Sp_012050_nrcp, Sp_012080_qfkp, Sp_012110_pqre, Sp_012130_jgid, Sp_012151z607, Sp_012151z608, Sp_012160_nfxu, Sp_012200_fpfo, Sp_012220_rmio, Sp_012270_rjum, Sp_012280_tqqs, Sp_012310_gkpf, Sp_012350_mopx, Sp_012351z611, Sp_012370_kzrr,
Sp_012371z614, Sp_012380_tgua, Sp_012390_chhd, Sp_012400_ahsd, Sp_012410_srty, Sp_012420_kmmx, Sp_012430_xduz, Sp_012480_adhx, Sp_012491z627, Sp_012500_nzgh, Sp_012501z628, Sp_012530_qgin, Sp_012570_pajf, Sp_012580_kgdm, Sp_012590_xwij, Sp_012610_dhgc, Sp_012640_nrna, Sp_012690_xymh, Sp_012700_finx, Sp_012730_dgdt, Sp_012750_pezj, Sp_012760_mrcu, Sp_012820_yfkh, Sp_012870_ikoo, Sp_012880_nckg,
Sp_012970_oxdk, Sp_013010_rzwo, Sp_013091z637, Sp_013100_qerk, Sp_013110_ijtt, Sp_013120_fwmo, Sp_013170_tsyo, Sp_013240_hjeo, Sp_013290_fimh, Sp_013320_naof, Sp_013340_wqpg, Sp_013391z654, Sp_013400_qwgu, Sp_013401z660, Sp_013500_ssxz, Sp_013550_jpmk, Sp_013560_yfce, Sp_013570_citk, Sp_013670_zccf, Sp_013680_zigk, Sp_013711z668, Sp_013730_tmpz, Sp_013750_fmcn, Sp_013760_qjmm, Sp_013770_yeyr,
Sp_013790_tqus, Sp_013811z672, Sp_013830_dyop, Sp_013840_mojr, Sp_013850_uwen, Sp_013880_xfec, Sp_013940_peni, Sp_014000_tkjs, Sp_014081z677, Sp_014121z682, Sp_014130_txwx, Sp_014170_npde, Sp_014250_owyy, Sp_014260_fahd, Sp_014270_mfic, Sp_014310_zwsu, Sp_014360_rqos, Sp_014430_hask, Sp_014450_yfzt, Sp_014480_zorz, Sp_014500_yugj, Sp_014510_yzxa, Sp_014520_omnk, Sp_014530_xism, Sp_014550_jyjj,
Sp_014551z695, Sp_014570_pomf, Sp_014620_dsee, Sp_014650_kokm, Sp_014661z701, Sp_014700_ratf, Sp_014720_opwf, Sp_014790_nstz, Sp_014830_rzxz, Sp_014840_wzpp, Sp_014870_teep, Sp_014910_mzmo, Sp_014940_fchx, Sp_014950_gxnw, Sp_014970_hwch, Sp_015010_rips, Sp_015020_imqy, Sp_015130_fjyr, Sp_015151z709, Sp_015160_gfcx, Sp_015191z711, Sp_015200_ddfu, Sp_015210_zrxi, Sp_015220_yydi, Sp_015230_scah,
Sp_015241z712, Sp_015330_cuci, Sp_015361z719, Sp_015370_rsra, Sp_015380_pgnn, Sp_015420_roow, Sp_015430_qfwq, Sp_015490_duko, Sp_015580_xfek, Sp_015590_didt, Sp_015591z721, Sp_015690_jxyp, Sp_015770_nwrs, Sp_015840_mdpq, Sp_015850_cskp, Sp_015870_mpry, Sp_015930_ysjw, Sp_016000_ttpd, Sp_016050_cjng, Sp_016140_pfyh, Sp_016160_dowr, Sp_016200_cini, Sp_016290_hnar, Sp_016370_gxgr, Sp_016380_kuye,
Sp_016430_rdfq, Sp_016450_fxnk, Sp_016531z741, Sp_016570_kiny, Sp_016600_fgqk, Sp_016610_rass, Sp_016611z747, Sp_016611z748, Sp_016640_mehp, Sp_016780_yrir, Sp_016820_jmos, Sp_016871z755, Sp_016950_rxyf, Sp_016960_jxar, Sp_016980_iseq, Sp_016990_fufw, Sp_016991z759, Sp_017010_adhg, Sp_017030_qigq, Sp_017040_jdwf, Sp_017070_nwdp, Sp_017081z762, Sp_017150_hgpw, Sp_017161z765, Sp_017180_hezw,
Sp_017290_gcpc, Sp_017400_qqpq, Sp_017410_yfyy, Sp_017430_erom, Sp_017481z771, Sp_017510_jcoz, Sp_017521z777, Sp_017540_rnnn, Sp_017550_jpcc, Sp_017570_ahwt, Sp_017580_rkyt, Sp_017590_jrur, Sp_017620_pjxq, Sp_017630_jtmi, Sp_017650_wamy, Sp_017660_nhyp, Sp_017680_sear, Sp_017710_gpth, Sp_017880_swyz, Sp_017930_kgsy, Sp_017960_audu, Sp_018010_ijeo, Sp_018011z782, Sp_018020_ciyy, Sp_018040_pqxf,
Sp_018050_nmgn, Sp_018070_qpfm, Sp_018120_hexx, Sp_018181z792, Sp_018200_satp, Sp_018220_kayu, Sp_018320_imak, Sp_018350_jswu, Sp_018360_sjfj, Sp_018370_xhmd, Sp_018380_mnqr, Sp_018470_fxyn, Sp_018480_uhxy, Sp_018490_cpmy, Sp_018530_cias, Sp_018670_fhwx, Sp_018711z802, Sp_018730_wira, Sp_018770_jwkk, Sp_018790_dkzs, Sp_018821z806, Sp_018830_acyp, Sp_018870_tfgu, Sp_018910_jexo, Sp_018920_ffzh,
Sp_018940_dzxc, Sp_018961z815, Sp_018970_psec, Sp_018980_fjjh, Sp_019001z818, Sp_019050_nanj, Sp_019070_ppex, Sp_019121z825, Sp_019150_wdqt, Sp_019180_dnff, Sp_019200_sgke, Sp_019220_myet, Sp_019240_hqpd, Sp_019300_dhwj, Sp_019340_pmed, Sp_019360_wfou, Sp_019420_cqeg, Sp_019440_pykr, Sp_019441z833, Sp_019480_frcj, Sp_019510_hsmw, Sp_019520_fxdw, Sp_019560_xiny, Sp_019580_dkdg, Sp_019590_jkji,
Sp_019620_odjs, Sp_019640_tmuo, Sp_019660_jsxg, Sp_019670_uqqt, Sp_019690_imzo, Sp_019730_kspm, Sp_019760_gerr, Sp_019780_ogjn, Sp_019820_smzt, Sp_019870_hwfg, Sp_020041z840, Sp_020060_fhfo, Sp_020100_pjjj, Sp_020130_ktkn, Sp_020180_sqec, Sp_020231z843, Sp_020310_wnin, Sp_020330_rgxq, Sp_020360_qhxr, Sp_020380_qzez, Sp_020470_cigp, Sp_020471z845, Sp_020500_dgwa, Sp_020530_msda, Sp_020610_wxex,
Sp_020620_npna, Sp_020640_yect, Sp_020680_pzuk, Sp_020740_dtpq, Sp_020770_nkeq, Sp_020780_eawr, Sp_020820_yeau, Sp_020840_annc, Sp_020870_smtc, Sp_020960_pesm, Sp_020970_ujrt, Sp_021000_pkgf, Sp_021020_ajig, Sp_021100_wand, Sp_021120_isoc, Sp_021251z868, Sp_021310_wfhp, Sp_021360_nhqu, Sp_021410_chfo, Sp_021440_woai, Sp_021520_oojd, Sp_021530_yhpc, Sp_021560_kqew, Sp_021590_hwsg, Sp_021610_powa,
Sp_021620_kqwd, Sp_021660_itpf, Sp_021670_oaqy, Sp_021690_iqzf, Sp_021710_eeos, Sp_021810_twdn, Sp_021860_ipha, Sp_021871z883, Sp_021900_ntie, Sp_021990_sunt, Sp_022170_sfio, Sp_022180_nann, Sp_022190_xmyj, Sp_022200_ghqt, Sp_022240_niqy, Sp_022370_jazd, Sp_022500_hamp, Sp_022540_rgei, Sp_022570_hqzd, Sp_022600_xpwu, Sp_022640_nhrm, Sp_022760_hdud, Sp_022780_iqwn, Sp_022790_pxzj, Sp_023040_jwhn,
Sp_023070_nsgj, Sp_023110_gait, Sp_023120_xyzt, Sp_023121z912, Sp_023150_jmtw, Sp_023170_ocqo, Sp_023200_cefu, Sp_023220_iumo, Sp_023341z919, Sp_023390_hkfi, Sp_023420_kxuh, Sp_023430_ogqu, Sp_023470_arsq, Sp_023520_maiw, Sp_023530_hskf, Sp_023600_njpc, Sp_023720_jcrf, Sp_023730_znpw, Sp_023750_tejd, Sp_023760_hctp, Sp_023780_hksf, Sp_023800_txop, Sp_023820_onzi, Sp_023890_agpe, Sp_023920_ennd,
Sp_023950_chqp, Sp_023971z943, Sp_024000_qrnf, Sp_024030_pgdj, Sp_024050_ykkm, Sp_024070_ocmx, Sp_024080_gjrz, Sp_024120_ucyt, Sp_024130_gddd, Sp_024140_rwfa, Sp_024210_wftd, Sp_024380_ktrn, Sp_024390_rmod, Sp_024400_okqc, Sp_024430_ratu, Sp_024440_aqdm, Sp_024480_ouwp, Sp_024510_mkiy, Sp_024520_kgoc, Sp_024540_atfk, Sp_024550_teui, Sp_024640_csri, Sp_024650_kuuy, Sp_024670_sfen, Sp_024740_tqir,
Sp_024750_ticn, Sp_024810_spdf, Sp_024820_ycrm, Sp_024830_tazs, Sp_024850_jmnk, Sp_024860_rspa, Sp_024870_skya, Sp_024900_uzyy, Sp_024910_nchh, Sp_024920_sgfq, Sp_024930_zksm, Sp_025020_pqrk, Sp_025060_qajp, Sp_025080_egty, Sp_025090_woph, Sp_025120_zkzs, Sp_025150_gnso, Sp_025171z974, Sp_025190_uoff, Sp_025370_naod, Sp_025430_twrj, Sp_025460_shos, Sp_025480_yyfc, Sp_025511z986, Sp_025560_gwqf,
Sp_025570_tenp, Sp_025640_mdkp, Sp_025650_iaes, Sp_025660_sqcn, Sp_025801z997, Sp_025880_dxkt, Sp_025890_khyi, Sp_025950_hykf, Sp_026001z1005, Sp_026030_wsqh, Sp_026060_iiet, Sp_026080_idgw, Sp_026120_tukf, Sp_026131z1007, Sp_026150_fauw, Sp_026170_dajn, Sp_026210_atgn, Sp_026240_zxte, Sp_026270_igmq, Sp_026320_pkhf, Sp_026340_jtfo, Sp_026471z1017, Sp_026471z1018, Sp_026480_xsws, Sp_026500_dwis,
Sp_026590_nrqz, Sp_026600_aqtc, Sp_026651z1021, Sp_026730_iwdz, Sp_026740_zmhq, Sp_026751z1027, Sp_026790_cqrj, Sp_026950_rcux, Sp_026980_agas, Sp_027020_mjsd, Sp_027080_gigo, Sp_027090_sfhu, Sp_027100_muma, Sp_027130_ogme, Sp_027210_mzdq, Sp_027240_cxpx, Sp_027250_hrjs, Sp_027320_cdjo, Sp_027400_dkcy, Sp_027430_tqrj, Sp_027550_xsxp, Sp_027600_dshj, Sp_027660_rpqn, Sp_027700_ynrt, Sp_027720_ieyq,
Sp_027730_rnzu, Sp_027731z1047, Sp_027830_yhmm, Sp_027940_ssgd, Sp_027981z1054, Sp_028010_rtnx, Sp_028060_xujd, Sp_028070_cmss, Sp_028080_hieu, Sp_028110_iktg, Sp_028140_eanm, Sp_028150_psos, Sp_028180_arxd, Sp_028280_djag, Sp_028290_wpff, Sp_028300_qshy, Sp_028380_xfux, Sp_028420_mkfs, Sp_028460_uzdt, Sp_028480_oaxd, Sp_028550_rhso, Sp_028560_swuw, Sp_028580_pgyy, Sp_028610_urrz, Sp_028730_igcx,
Sp_028750_qmjr, Sp_028780_nzag, Sp_028860_rmpj, Sp_028880_knhe, Sp_028890_tkcw, Sp_028910_ajzm, Sp_028911z1077, Sp_029040_euzh, Sp_029051z1080, Sp_029060_anqd, Sp_029110_nrhe, Sp_029120_qdwu, Sp_029150_dgpr, Sp_029230_wtge, Sp_029340_jeez, Sp_029400_uopx, Sp_029520_hgpr, Sp_029571z1102, Sp_029630_pjet, Sp_029730_hsqr, Sp_029820_mnyw, Sp_029890_oqxc, Sp_029970_jstp, Sp_029980_oimt, Sp_030060_pfdt,
Sp_030090_ryag, Sp_030140_qjuy, Sp_030170_eafh, Sp_030190_yata, Sp_030200_fzcp, Sp_030201z1118, Sp_030270_rfxs, Sp_030360_pstu, Sp_030380_gnfs, Sp_030400_drfo, Sp_030450_eepn, Sp_030470_mrhc, Sp_030500_fufn, Sp_030510_hsxt, Sp_030530_fhif, Sp_030540_nxcr, Sp_030620_zojp, Sp_030630_fjqz, Sp_030640_rcik, Sp_030641z1138, Sp_030650_smrf, Sp_030740_ahme, Sp_030810_afsm, Sp_030820_zjuk, Sp_030821z1142,
Sp_030850_rwdu, Sp_030870_hojp, Sp_030880_akat, Sp_030920_ttan, Sp_030970_xohc, Sp_030980_ctmf, Sp_030990_oiop, Sp_031020_xnuy, Sp_031040_frad, Sp_031050_osoq, Sp_031080_ptfx, Sp_031090_wakd, Sp_031120_wfop, Sp_031140_rmpq, Sp_031240_weah, Sp_031270_teuq, Sp_031290_kenz, Sp_031310_cdtc, Sp_031330_ioco, Sp_031370_gqqu, Sp_031400_cdyg, Sp_031410_prpq, Sp_031480_xrfo, Sp_031490_gamj, Sp_031500_eonj,
Sp_031510_oiea, Sp_031550_dkjh, Sp_031560_rrhr, Sp_031591z1160, Sp_031610_jnjh, Sp_031680_pyfs, Sp_031740_snco, Sp_031810_ycqu, Sp_031831z1169, Sp_031930_zaye, Sp_031950_xgzt, Sp_032040_fyfh, Sp_032050_xtey, Sp_032170_zpda, Sp_032190_hyih, Sp_032300_tfrj, Sp_032340_sjff, Sp_032380_xjyi, Sp_032410_eiht, Sp_032440_qopd, Sp_032500_xzst, Sp_032520_zjrj, Sp_032560_gdsc, Sp_032570_kzus, Sp_032590_hzdz,
Sp_032600_gema, Sp_032620_toee, Sp_032650_jcwc, Sp_032660_ytmp, Sp_032740_rgad, Sp_032771z1182, Sp_032880_gxac, Sp_032900_amdo, Sp_032910_kezp, Sp_032920_jdum, Sp_032971z1187, Sp_032980_hfcz, Sp_033020_iqpn, Sp_033040_uuef, Sp_033050_msjj, Sp_033060_xtww, Sp_033070_iujf, Sp_033100_eiso, Sp_033110_oanj, Sp_033150_gnpk, Sp_033160_qzoc, Sp_033190_ohao, Sp_033191z1200, Sp_033220_tsqp, Sp_033240_pjmq,
Sp_033250_jpic, Sp_033390_jheq, Sp_033410_tdme, Sp_033450_cdxt, Sp_033460_ywqc, Sp_033480_muuw, Sp_033510_dpgt, Sp_033520_xpyw, Sp_033521z1204, Sp_033581z1209, Sp_033610_jgrc, Sp_033650_qdon, Sp_033680_jrqw, Sp_033711z1221, Sp_033730_wmhf, Sp_033830_quqg, Sp_033840_scsg, Sp_033860_ytxx, Sp_033880_ogsd, Sp_033920_gspo, Sp_034010_dyjj, Sp_034040_wzsj, Sp_034050_cxps, Sp_034060_ymej, Sp_034070_tyqs,
Sp_034080_ghgr, Sp_034090_dnua, Sp_034100_jnor, Sp_034110_zgff, Sp_034130_kowe, Sp_034140_zmsw, Sp_034150_omhc, Sp_034160_ykec, Sp_034190_jkyw, Sp_034210_yfsc, Sp_034220_totz, Sp_034240_uaii, Sp_034331z1332, Sp_034370_xxfa, Sp_034450_dosp, Sp_034600_ojtf, Sp_034640_jxfg, Sp_034650_atqa, Sp_034660_fkkt, Sp_034670_xyzf, Sp_034680_odjt, Sp_034710_jpzo, Sp_034711z1340, Sp_034920_hsit, Sp_034950_nhis,
Sp_035020_xejt, Sp_035060_arzx, Sp_035110_wgdk, Sp_035170_erxw, Sp_035180_cfxx, Sp_035210_mgmd, Sp_035220_dchm, Sp_035230_qtmh, Sp_035240_osox, Sp_035260_uoqm, Sp_035321z1361, Sp_035330_xauc, Sp_035460_pwxx, Sp_035470_jjrg, Sp_035510_yuxd, Sp_035571z1368, Sp_035621z1371, Sp_035621z1374, Sp_035670_czfw, Sp_035830_cyaw, Sp_035850_yjaq, Sp_035910_jynh, Sp_035960_frti, Sp_036000_ggiy, Sp_036050_odsy,
Sp_036070_rcaw, Sp_036090_aemp, Sp_036100_twaa, Sp_036160_hpnn, Sp_036190_ezju, Sp_036231z1392, Sp_036240_ptwk, Sp_036250_pgmh, Sp_036260_fikz, Sp_036290_szor, Sp_036330_oehq, Sp_036450_tzms, Sp_036530_pgfn, Sp_036600_urpa, Sp_036620_cxuz, Sp_036650_ptjg, Sp_036680_pnyz, Sp_036800_jits, Sp_036820_cgmx, Sp_036850_hsfq, Sp_036860_fynj, Sp_036870_znmc, Sp_036871z1415, Sp_036880_sguj, Sp_036911z1418,
Sp_036930_yfqx, Sp_036960_dipm, Sp_036980_ydmr, Sp_037020_othq, Sp_037031z1423, Sp_037150_ihiq, Sp_037151z1425, Sp_037171z1426, Sp_037250_fjye, Sp_037280_ckkn, Sp_037320_shdz, Sp_037330_xpsy, Sp_037380_nifd, Sp_037400_myhs, Sp_037440_wtfu, Sp_037490_isen, Sp_037491z1433, Sp_037500_eytm, Sp_037600_hzcw, Sp_037610_xrnu, Sp_037620_geff, Sp_037660_gmuc, Sp_037680_fxrq, Sp_037710_stse, Sp_037720_oscd,
Sp_037740_yrsq, Sp_037791z1444, Sp_037860_dcdm, Sp_037861z1446, Sp_037880_prsa, Sp_037890_pjqd, Sp_037920_hhky, Sp_037930_ygct, Sp_037950_fnro, Sp_038080_erij, Sp_038160_umeu, Sp_038211z1451, Sp_038230_pxgw, Sp_038250_ifjz, Sp_038261z1454, Sp_038300_roua, Sp_038400_rjek, Sp_038410_dyyk, Sp_038430_oqft, Sp_038460_wqjk, Sp_038470_dfya, Sp_038540_fxji, Sp_038550_cahd, Sp_038570_hneu, Sp_038581z1458,
Sp_038620_wmds, Sp_038630_yzrk, Sp_038640_ccjx, Sp_038650_mysj, Sp_038680_sgyw, Sp_038690_rweo, Sp_038700_ugto, Sp_038710_tqzu, Sp_038740_sosp, Sp_038741z1464, Sp_038790_zriw, Sp_038850_twnx, Sp_038920_kxzf, Sp_038931z1466, Sp_038950_zadp, Sp_038960_deor, Sp_039000_drsn, Sp_039020_guqe, Sp_039100_zjjy, Sp_039110_qhjf, Sp_039140_kqqq, Sp_039141z1470, Sp_039141z1475, Sp_039200_mjyr, Sp_039220_imgr,
Sp_039280_mgox, Sp_039310_yyps, Sp_039380_wjqt, Sp_039390_pxmq, Sp_039400_twso, Sp_039460_czds, Sp_039471z1497, Sp_039560_tthj, Sp_039600_nsgq, Sp_039620_khuf, Sp_039640_dehz, Sp_039650_qmma, Sp_039660_kyiy, Sp_039750_xwnu, Sp_039760_zkep, Sp_039780_ijwt, Sp_039800_skxs, Sp_039810_uypy, Sp_039870_pykx, Sp_039880_drqt, Sp_039930_jics, Sp_040060_hasn, Sp_040100_prfj, Sp_040140_tjtm, Sp_040150_kxyz,
Sp_040160_toad, Sp_040200_ewfm, Sp_040220_rgme, Sp_040250_geuu, Sp_040340_zyjf, Sp_040360_kxrd, Sp_040410_rqjc, Sp_040520_dyof, Sp_040610_sicn, Sp_040621z1511, Sp_040621z1513, Sp_040630_pshw, Sp_040640_imtg, Sp_040660_isdo, Sp_040670_sodr, Sp_040680_pddx, Sp_040720_ioho, Sp_040741z1516, Sp_040770_mfgy, Sp_040850_xzjh, Sp_040860_qftf, Sp_040871z1521, Sp_040880_ozxu, Sp_040910_rhaa, Sp_040920_jwen,
Sp_040930_wecs, Sp_040931z1522, Sp_040970_ppcu, Sp_041070_xeca, Sp_041091z1528, Sp_041120_iasz, Sp_041130_hpja, Sp_041140_acxw, Sp_041150_tmio, Sp_041210_yeyc, Sp_041340_ysxz, Sp_041350_tsni, Sp_041430_wwou, Sp_041500_hfnx, Sp_041520_demd, Sp_041630_atjw, Sp_041650_wnss, Sp_041730_yewc, Sp_041740_gony, Sp_041780_rfgh, Sp_041791z1572, Sp_041791z1573, Sp_041791z1575, Sp_041850_gqri, Sp_041870_qiji,
Sp_041940_omxr, Sp_042031z1588, Sp_042040_ddzr, Sp_042060_nghx, Sp_042061z1590, Sp_042140_xenr, Sp_042150_uyuk, Sp_042210_agke, Sp_042220_mxok, Sp_042250_yqrq, Sp_042261z1608, Sp_042290_ugjt, Sp_042310_rkac, Sp_042340_zzmq, Sp_042360_wtmx, Sp_042371z1614, Sp_042371z1616, Sp_042390_mzyr, Sp_042460_fczt, Sp_042480_ftnr, Sp_042510_soji, Sp_042520_xnnt, Sp_042540_oajp, Sp_042550_qokw, Sp_042571z1626,
Sp_042580_kkdi, Sp_042590_rjko, Sp_042600_zrfx, Sp_042610_dqms, Sp_042660_cayn, Sp_042670_xrna, Sp_042690_woud, Sp_042720_dupk, Sp_042740_wcky, Sp_042760_nuqz, Sp_042830_ozyn, Sp_042840_nuep, Sp_042850_puks, Sp_042890_gpmi, Sp_042900_yogn, Sp_042970_zass, Sp_043000_qsdx, Sp_043010_ajko, Sp_043040_jhuy, Sp_043050_ymnt, Sp_043060_ertt, Sp_043070_cugx, Sp_043130_iuan, Sp_043140_kppz, Sp_043170_daqi,
Sp_043190_gcix, Sp_043200_ftiu, Sp_043220_mxnh, Sp_043230_qame, Sp_043260_pwje, Sp_043280_zdcu, Sp_043350_cszz, Sp_043410_kqwo, Sp_043450_qdgs, Sp_043470_udmr, Sp_043490_otnx, Sp_043500_rycp, Sp_043581z1657, Sp_043590_edia, Sp_043650_cjtc, Sp_043680_jjwy, Sp_043700_qura, Sp_043710_aacs, Sp_043720_mift, Sp_043740_adgz, Sp_043790_ywjk, Sp_043810_chxf, Sp_043870_yxkc, Sp_043950_gawc, Sp_044070_urjr,
Sp_044090_zisn, Sp_044110_ehgw, Sp_044120_gwip, Sp_044230_meqy, Sp_044250_kjfx, Sp_044261z1673, Sp_044350_xwye, Sp_044360_nduj, Sp_044380_zest, Sp_044420_izpn, Sp_044490_tkyx, Sp_044530_kwfk, Sp_044590_aoey, Sp_044660_yikp, Sp_044690_xxri, Sp_044750_kaek, Sp_044760_qkyg, Sp_044820_ygfu, Sp_044890_rzhk, Sp_044910_gssw, Sp_044950_frpp, Sp_044990_kagd, Sp_045000_fhxz, Sp_045020_ehgc, Sp_045060_nfpy,
Sp_045070_spta, Sp_045080_nssr, Sp_045120_ufuo, Sp_045210_tndy, Sp_045220_iiut, Sp_045230_quim, Sp_045270_nkod, Sp_045450_pyps, Sp_045470_sewy, Sp_045530_kiei, Sp_045550_gmpq, Sp_045580_onxf, Sp_045590_qdat, Sp_045620_oiwt, Sp_045740_qoqn, Sp_045780_ixge, Sp_045820_axng, Sp_045860_ocnu, Sp_045930_jcst, Sp_046050_etyy, Sp_046070_emtd, Sp_046090_wauj, Sp_046130_ugjj, Sp_046150_efot, Sp_046160_iwzk,
Sp_046180_yxss, Sp_046181z1718, Sp_046200_yrjw, Sp_046220_imcq, Sp_046320_qemh, Sp_046400_ruko, Sp_046471z1729, Sp_046480_fmth, Sp_046500_wdjg, Sp_046510_zhyu, Sp_046530_utsi, Sp_046540_scfg, Sp_046560_cyah, Sp_046620_jzqw, Sp_046680_nwqq, Sp_046690_sjiw, Sp_046721z1735, Sp_046730_kynj, Sp_046731z1736, Sp_046740_fsze, Sp_046750_uwse, Sp_046810_aapc, Sp_046850_crmk, Sp_046901z1740, Sp_046960_mejx,
Sp_046990_ptzf, Sp_046991z1749, Sp_047050_qjrz, Sp_047060_ywid, Sp_047080_smdd, Sp_047100_zuho, Sp_047140_qwgn, Sp_047150_hpso, Sp_047170_guij, Sp_047220_sodq, Sp_047230_mrky, Sp_047240_pefp, Sp_047260_cmhj, Sp_047350_goqz, Sp_047360_tkhp, Sp_047400_fqfy, Sp_047450_wzsy, Sp_047510_xxss, Sp_047560_wpyh, Sp_047600_jwwq, Sp_047650_gwnm, Sp_047690_fnmy, Sp_047700_xinq, Sp_047710_kjdu, Sp_047800_nfys,
Sp_047810_zaaw, Sp_047850_spef, Sp_047900_wesn, Sp_047910_qrjz, Sp_047920_qnoj, Sp_047930_iamd, Sp_047970_yhhz, Sp_047980_kqhh, Sp_048040_kear, Sp_048080_tdss, Sp_048141z1769, Sp_048150_hkqi, Sp_048190_wgha, Sp_048240_khqx, Sp_048250_sgmx, Sp_048260_sjpt, Sp_048281z1772, Sp_048330_wpoz, Sp_048510_dmif, Sp_048640_kmud, Sp_048661z1781, Sp_048690_fwwo, Sp_048720_kaoa, Sp_048750_oise, Sp_048780_kunr,
Sp_048810_fgge, Sp_048840_dtyh, Sp_048880_mgwx, Sp_048910_kqzr, Sp_048920_xncn, Sp_048930_ojmz, Sp_048990_yact, Sp_049060_koka, Sp_049160_fmaf, Sp_049190_pcya, Sp_049200_rggo, Sp_049240_cusj, Sp_049290_opju, Sp_049370_wwum, Sp_049491z1807, Sp_049600_xona, Sp_049650_yhzk, Sp_049670_iypg, Sp_049671z1812, Sp_049730_dsjn, Sp_049770_geqm, Sp_049880_hzrx, Sp_049890_rmed, Sp_049900_mdhj, Sp_049930_tmqc,
Sp_050000_fesm, Sp_050001z1818, Sp_050020_jjqw, Sp_050030_copd, Sp_050080_djuw, Sp_050100_pdam, Sp_050130_nikk, Sp_050140_cgny, Sp_050170_cdsw, Sp_050200_kism, Sp_050210_xoar, Sp_050250_gouu, Sp_050310_zopk, Sp_050330_orqe, Sp_050340_xrde, Sp_050430_jgwy, Sp_050440_tayo, Sp_050480_pozw, Sp_050520_sfxp, Sp_050540_otip, Sp_050580_nnxz, Sp_050590_tryw, Sp_050660_pozj, Sp_050670_awjy, Sp_050680_idge,
Sp_050700_titm, Sp_050711z1840, Sp_050731z1841, Sp_050740_fgdz, Sp_050750_egej, Sp_050760_hcts, Sp_050771z1843, Sp_050790_nhne, Sp_050791z1847, Sp_050890_onwx, Sp_050940_odiu, Sp_050950_xizm, Sp_050981z1853, Sp_050990_kdpx, Sp_051030_zndn, Sp_051090_mkpk, Sp_051110_ntqu, Sp_051150_ixza, Sp_051180_zpwc, Sp_051251z1860, Sp_051271z1865, Sp_051280_khwf, Sp_051300_extk, Sp_051310_jogc, Sp_051420_tmik,
Sp_051431z1872, Sp_051440_mgnp, Sp_051520_pogh, Sp_051530_ycuu, Sp_051540_kfqc, Sp_051580_dqsx, Sp_051600_gdac, Sp_051651z1882, Sp_051660_mood, Sp_051710_gpco, Sp_051711z1884, Sp_051730_xugc, Sp_051770_hqej, Sp_051780_hzfq, Sp_051840_gnna, Sp_051910_ypoz, Sp_051911z1888, Sp_051920_gmcc, Sp_051921z1889, Sp_052050_ywuc, Sp_052060_emit, Sp_052070_znnr, Sp_052151z1891, Sp_052160_yuwh, Sp_052170_fixg,
Sp_052221z1896, Sp_052250_wmqh, Sp_052300_eeoy, Sp_052340_ouyj, Sp_052381z1898, Sp_052410_grzz, Sp_052480_wsyg, Sp_052511z1904, Sp_052520_hqgd, Sp_052600_uoni, Sp_052611z1910, Sp_052730_qyhg, Sp_052750_rqhp, Sp_052760_aaox, Sp_052770_zupy, Sp_052840_jjwx, Sp_052890_pnjo, Sp_053030_mqzt, Sp_053120_jjzt, Sp_053361z1933, Sp_053390_ritr, Sp_053411z1938, Sp_053490_wjnf, Sp_053510_jesc, Sp_053530_qzrt
